Pathway: Fatty acid degradation - Rahnella aquatilis CIP 78.65 = ATCC 33071
KEGG pathway raq00071
Organism: Rahnella aquatilis CIP 78.65 = ATCC 33071 (Prokaryotes > Bacteria > Enterobacteria > Rahnella)
The steps and any description are KEGG's general ones. This genome's genes are matched to them by orthology.
Class: Metabolism > Lipid metabolism

beta-Oxidation (module M00087, complete in this genome):
Step 1: Palmitoyl-CoA => trans-Hexadec-2-enoyl-CoA. Palmitoyl-CoA + FAD <=> trans-Hexadec-2-enoyl-CoA + FADH2 (R01279, EC 1.3.99.-). Catalysed by acyl-CoA dehydrogenase: Rahaq2_1025.
Step 2: trans-Hexadec-2-enoyl-CoA <=> (S)-3-Hydroxyhexadecanoyl-CoA. (S)-3-Hydroxyhexadecanoyl-CoA <=> trans-Hexadec-2-enoyl-CoA + H2O (R04738, EC 4.2.1.17). Catalysed by 3-hydroxyacyl-CoA dehydrogenase / enoyl-CoA hydratase / 3-hydroxybutyryl-CoA epimerase: Rahaq2_1281; 3-hydroxyacyl-CoA dehydrogenase / enoyl-CoA hydratase / 3-hydroxybutyryl-CoA epimerase / enoyl-CoA isomerase: Rahaq2_4267.
Step 3: (S)-3-Hydroxyhexadecanoyl-CoA <=> 3-Oxopalmitoyl-CoA. (S)-3-Hydroxyhexadecanoyl-CoA + NAD+ <=> 3-Oxopalmitoyl-CoA + NADH + H+ (R04737, EC 1.1.1.35). Catalysed by 3-hydroxyacyl-CoA dehydrogenase / enoyl-CoA hydratase / 3-hydroxybutyryl-CoA epimerase: Rahaq2_1281; 3-hydroxyacyl-CoA dehydrogenase / enoyl-CoA hydratase / 3-hydroxybutyryl-CoA epimerase / enoyl-CoA isomerase: Rahaq2_4267.
Step 4: 3-Oxopalmitoyl-CoA <=> Tetradecanoyl-CoA + Acetyl-CoA. Tetradecanoyl-CoA + Acetyl-CoA <=> CoA + 3-Oxopalmitoyl-CoA (R03991, EC 2.3.1.16). Catalysed by acetyl-CoA acyltransferase: Rahaq2_1280, Rahaq2_4268.
Step 5: Tetradecanoyl-CoA => trans-Tetradec-2-enoyl-CoA. Tetradecanoyl-CoA + FAD <=> trans-Tetradec-2-enoyl-CoA + FADH2 (R03990, EC 1.3.99.-). Catalysed by acyl-CoA dehydrogenase: Rahaq2_1025.
Step 6: trans-Tetradec-2-enoyl-CoA <=> (S)-3-Hydroxytetradecanoyl-CoA. (S)-3-Hydroxytetradecanoyl-CoA <=> trans-Tetradec-2-enoyl-CoA + H2O (R04740, EC 4.2.1.17). Catalysed by 3-hydroxyacyl-CoA dehydrogenase / enoyl-CoA hydratase / 3-hydroxybutyryl-CoA epimerase: Rahaq2_1281; 3-hydroxyacyl-CoA dehydrogenase / enoyl-CoA hydratase / 3-hydroxybutyryl-CoA epimerase / enoyl-CoA isomerase: Rahaq2_4267.
Step 7: (S)-3-Hydroxytetradecanoyl-CoA <=> 3-Oxotetradecanoyl-CoA. (S)-3-Hydroxytetradecanoyl-CoA + NAD+ <=> 3-Oxotetradecanoyl-CoA + NADH (R04739, EC 1.1.1.35). Catalysed by 3-hydroxyacyl-CoA dehydrogenase / enoyl-CoA hydratase / 3-hydroxybutyryl-CoA epimerase: Rahaq2_1281; 3-hydroxyacyl-CoA dehydrogenase / enoyl-CoA hydratase / 3-hydroxybutyryl-CoA epimerase / enoyl-CoA isomerase: Rahaq2_4267.
Step 8: 3-Oxotetradecanoyl-CoA <=> Lauroyl-CoA + Acetyl-CoA. Lauroyl-CoA + Acetyl-CoA <=> CoA + 3-Oxotetradecanoyl-CoA (R03858, EC 2.3.1.16). Catalysed by acetyl-CoA acyltransferase: Rahaq2_1280, Rahaq2_4268.
Step 9: Lauroyl-CoA => 2-trans-Dodecenoyl-CoA. Lauroyl-CoA + FAD <=> 2-trans-Dodecenoyl-CoA + FADH2 (R03857, EC 1.3.99.-). Catalysed by acyl-CoA dehydrogenase: Rahaq2_1025.
Step 10: 2-trans-Dodecenoyl-CoA <=> (S)-3-Hydroxydodecanoyl-CoA. (S)-3-Hydroxydodecanoyl-CoA <=> 2-trans-Dodecenoyl-CoA + H2O (R04170, EC 4.2.1.17). Catalysed by 3-hydroxyacyl-CoA dehydrogenase / enoyl-CoA hydratase / 3-hydroxybutyryl-CoA epimerase: Rahaq2_1281; 3-hydroxyacyl-CoA dehydrogenase / enoyl-CoA hydratase / 3-hydroxybutyryl-CoA epimerase / enoyl-CoA isomerase: Rahaq2_4267.
Step 11: (S)-3-Hydroxydodecanoyl-CoA <=> 3-Oxododecanoyl-CoA. (S)-3-Hydroxydodecanoyl-CoA + NAD+ <=> 3-Oxododecanoyl-CoA + NADH + H+ (R04741, EC 1.1.1.35). Catalysed by 3-hydroxyacyl-CoA dehydrogenase / enoyl-CoA hydratase / 3-hydroxybutyryl-CoA epimerase: Rahaq2_1281; 3-hydroxyacyl-CoA dehydrogenase / enoyl-CoA hydratase / 3-hydroxybutyryl-CoA epimerase / enoyl-CoA isomerase: Rahaq2_4267.
Step 12: 3-Oxododecanoyl-CoA <=> Decanoyl-CoA + Acetyl-CoA. Decanoyl-CoA + Acetyl-CoA <=> CoA + 3-Oxododecanoyl-CoA (R04742, EC 2.3.1.16). Catalysed by acetyl-CoA acyltransferase: Rahaq2_1280, Rahaq2_4268.
Step 13: Decanoyl-CoA => trans-Dec-2-enoyl-CoA. Decanoyl-CoA + FAD <=> trans-Dec-2-enoyl-CoA + FADH2 (R04754, EC 1.3.99.-). Catalysed by acyl-CoA dehydrogenase: Rahaq2_1025.
Step 14: trans-Dec-2-enoyl-CoA <=> (S)-Hydroxydecanoyl-CoA. (S)-Hydroxydecanoyl-CoA <=> trans-Dec-2-enoyl-CoA + H2O (R04744, EC 4.2.1.17). Catalysed by 3-hydroxyacyl-CoA dehydrogenase / enoyl-CoA hydratase / 3-hydroxybutyryl-CoA epimerase: Rahaq2_1281; 3-hydroxyacyl-CoA dehydrogenase / enoyl-CoA hydratase / 3-hydroxybutyryl-CoA epimerase / enoyl-CoA isomerase: Rahaq2_4267.
Step 15: (S)-Hydroxydecanoyl-CoA <=> 3-Oxodecanoyl-CoA. Reaction R04743. No gene is listed for this step.
Step 16: 3-Oxodecanoyl-CoA <=> Octanoyl-CoA + Acetyl-CoA. Octanoyl-CoA + Acetyl-CoA <=> CoA + 3-Oxodecanoyl-CoA (R03778, EC 2.3.1.16). Catalysed by acetyl-CoA acyltransferase: Rahaq2_1280, Rahaq2_4268.
Step 17: Octanoyl-CoA => trans-Oct-2-enoyl-CoA. Octanoyl-CoA + FAD <=> trans-Oct-2-enoyl-CoA + FADH2 (R03777, EC 1.3.99.-). Catalysed by acyl-CoA dehydrogenase: Rahaq2_1025.
Step 18: trans-Oct-2-enoyl-CoA <=> (S)-3-Hydroxyoctanoyl-CoA. (S)-3-Hydroxyoctanoyl-CoA <=> trans-Oct-2-enoyl-CoA + H2O (R04746, EC 4.2.1.17). Catalysed by 3-hydroxyacyl-CoA dehydrogenase / enoyl-CoA hydratase / 3-hydroxybutyryl-CoA epimerase: Rahaq2_1281; 3-hydroxyacyl-CoA dehydrogenase / enoyl-CoA hydratase / 3-hydroxybutyryl-CoA epimerase / enoyl-CoA isomerase: Rahaq2_4267.
Step 19: (S)-3-Hydroxyoctanoyl-CoA <=> 3-Oxooctanoyl-CoA. (S)-3-Hydroxyoctanoyl-CoA + NAD+ <=> 3-Oxooctanoyl-CoA + NADH + H+ (R04745, EC 1.1.1.35). Catalysed by 3-hydroxyacyl-CoA dehydrogenase / enoyl-CoA hydratase / 3-hydroxybutyryl-CoA epimerase: Rahaq2_1281; 3-hydroxyacyl-CoA dehydrogenase / enoyl-CoA hydratase / 3-hydroxybutyryl-CoA epimerase / enoyl-CoA isomerase: Rahaq2_4267.
Step 20: 3-Oxooctanoyl-CoA <=> Hexanoyl-CoA + Acetyl-CoA. Hexanoyl-CoA + Acetyl-CoA <=> CoA + 3-Oxooctanoyl-CoA (R04747, EC 2.3.1.16). Catalysed by acetyl-CoA acyltransferase: Rahaq2_1280, Rahaq2_4268.
Step 21: Hexanoyl-CoA => trans-Hex-2-enoyl-CoA. Hexanoyl-CoA + FAD <=> trans-Hex-2-enoyl-CoA + FADH2 (R04751, EC 1.3.99.-). Catalysed by acyl-CoA dehydrogenase: Rahaq2_1025.
Step 22: trans-Hex-2-enoyl-CoA <=> (S)-Hydroxyhexanoyl-CoA. (S)-Hydroxyhexanoyl-CoA <=> trans-Hex-2-enoyl-CoA + H2O (R04749, EC 4.2.1.17). Catalysed by 3-hydroxyacyl-CoA dehydrogenase / enoyl-CoA hydratase / 3-hydroxybutyryl-CoA epimerase: Rahaq2_1281; 3-hydroxyacyl-CoA dehydrogenase / enoyl-CoA hydratase / 3-hydroxybutyryl-CoA epimerase / enoyl-CoA isomerase: Rahaq2_4267.
Step 23: (S)-Hydroxyhexanoyl-CoA <=> 3-Oxohexanoyl-CoA. (S)-Hydroxyhexanoyl-CoA + NAD+ <=> 3-Oxohexanoyl-CoA + NADH + H+ (R04748, EC 1.1.1.35). Catalysed by 3-hydroxyacyl-CoA dehydrogenase / enoyl-CoA hydratase / 3-hydroxybutyryl-CoA epimerase: Rahaq2_1281; 3-hydroxyacyl-CoA dehydrogenase / enoyl-CoA hydratase / 3-hydroxybutyryl-CoA epimerase / enoyl-CoA isomerase: Rahaq2_4267.
Step 24: 3-Oxohexanoyl-CoA <=> Butanoyl-CoA + Acetyl-CoA. Acetyl-CoA + Butanoyl-CoA <=> CoA + 3-Oxohexanoyl-CoA (R01177, EC 2.3.1.16). Catalysed by acetyl-CoA acyltransferase: Rahaq2_1280, Rahaq2_4268.
Step 25: Butanoyl-CoA => Crotonoyl-CoA. Butanoyl-CoA + FAD <=> FADH2 + Crotonoyl-CoA (R01175, EC 1.3.99.-). Catalysed by acyl-CoA dehydrogenase: Rahaq2_1025.
Step 26: Crotonoyl-CoA <=> (S)-3-Hydroxybutanoyl-CoA. (S)-3-Hydroxybutanoyl-CoA <=> Crotonoyl-CoA + H2O (R03026, EC 4.2.1.17). Catalysed by 3-hydroxyacyl-CoA dehydrogenase / enoyl-CoA hydratase / 3-hydroxybutyryl-CoA epimerase: Rahaq2_1281; 3-hydroxyacyl-CoA dehydrogenase / enoyl-CoA hydratase / 3-hydroxybutyryl-CoA epimerase / enoyl-CoA isomerase: Rahaq2_4267.
Step 27: (S)-3-Hydroxybutanoyl-CoA <=> Acetoacetyl-CoA. (S)-3-Hydroxybutanoyl-CoA + NAD+ <=> Acetoacetyl-CoA + NADH + H+ (R01975, EC 1.1.1.35). Catalysed by 3-hydroxyacyl-CoA dehydrogenase / enoyl-CoA hydratase / 3-hydroxybutyryl-CoA epimerase: Rahaq2_1281; 3-hydroxyacyl-CoA dehydrogenase / enoyl-CoA hydratase / 3-hydroxybutyryl-CoA epimerase / enoyl-CoA isomerase: Rahaq2_4267.
Step 28: Acetoacetyl-CoA <=> Acetyl-CoA. 2 Acetyl-CoA <=> CoA + Acetoacetyl-CoA (R00238, EC 2.3.1.16). Catalysed by acetyl-CoA acyltransferase: Rahaq2_1280, Rahaq2_4268.

Further reactions:
- Hexadecanoic acid <=> Palmitoyl-CoA. ATP + Hexadecanoic acid + CoA <=> AMP + Palmitoyl-CoA + Diphosphate (R01280, EC 6.2.1.3). Catalysed by long-chain-fatty-acid---CoA ligase: Rahaq2_2149, Rahaq2_3839.
- (S)-3-Hydroxybutanoyl-CoA <=> (R)-3-Hydroxybutanoyl-CoA (R03276, EC 5.1.2.3). Catalysed by 3-hydroxyacyl-CoA dehydrogenase / enoyl-CoA hydratase / 3-hydroxybutyryl-CoA epimerase: Rahaq2_1281; 3-hydroxyacyl-CoA dehydrogenase / enoyl-CoA hydratase / 3-hydroxybutyryl-CoA epimerase / enoyl-CoA isomerase: Rahaq2_4267.
- Acyl-carrier protein + Long-chain fatty acid <=> Long-chain acyl-[acyl-carrier protein]. ATP + Long-chain fatty acid + Acyl-carrier protein <=> AMP + Diphosphate + Long-chain acyl-[acyl-carrier protein] (R01406, EC 6.2.1.20). Catalysed by acyl-[acyl-carrier-protein]-phospholipid O-acyltransferase / long-chain-fatty-acid--[acyl-carrier-protein] ligase: Rahaq2_0884.
- cis,cis-3,6-Dodecadienoyl-CoA <=> trans,cis-Lauro-2,6-dienoyl-CoA (R04756, EC 5.3.3.8). Catalysed by 3-hydroxyacyl-CoA dehydrogenase / enoyl-CoA hydratase / 3-hydroxybutyryl-CoA epimerase / enoyl-CoA isomerase: Rahaq2_4267.
- Primary alcohol <=> Aldehyde. Primary alcohol + NAD+ <=> Aldehyde + NADH + H+ (R00623, EC 1.1.1.1). Catalysed by S-(hydroxymethyl)glutathione dehydrogenase / alcohol dehydrogenase: Rahaq2_1468; acetaldehyde dehydrogenase / alcohol dehydrogenase: Rahaq2_2033; alcohol dehydrogenase, propanol-preferring: Rahaq2_2894; alcohol dehydrogenase: Rahaq2_3948.

Modules complete in this genome:
- beta-Oxidation, acyl-CoA synthesis (M00086)
- beta-Oxidation (M00087)
